Organism: Malaciobacter halophilus. Proteins placed by automatic annotation (unreviewed entries).

Sub-pathway: (S)-tetrahydrodipicolinate from L-aspartate
Step 1 of 4: aspartate kinase (EC 2.7.2.4). Genes: CP960_07860 (A0A2N1J2F9), CP960_07050 (A0A2N1J2M4)
  L-aspartate + ATP = 4-phospho-L-aspartate + ADP [RHEA:23776]
Step 2 of 4: aspartate-semialdehyde dehydrogenase (EC 1.2.1.11). Genes: asd (CP960_03645, A0A2N1J4R9)
  L-aspartate 4-semialdehyde + phosphate + NADP(+) = 4-phospho-L-aspartate + NADPH + H(+) [RHEA:24284]
Step 3 of 4: 4-hydroxy-tetrahydrodipicolinate synthase (EC 4.3.3.7). Genes: dapA (CP960_03765, A0A2N1J4J8)
  L-aspartate 4-semialdehyde + pyruvate = (2S,4S)-4-hydroxy-2,3,4,5-tetrahydrodipicolinate + H2O + H(+) [RHEA:34171]
Step 4 of 4: 4-hydroxy-tetrahydrodipicolinate reductase (EC 1.17.1.8). Genes: dapB (CP960_04970, A0A2N1J412)
  (S)-2,3,4,5-tetrahydrodipicolinate + NADP(+) + H2O = (2S,4S)-4-hydroxy-2,3,4,5-tetrahydrodipicolinate + NADPH + H(+) [RHEA:35331]
  (S)-2,3,4,5-tetrahydrodipicolinate + NAD(+) + H2O = (2S,4S)-4-hydroxy-2,3,4,5-tetrahydrodipicolinate + NADH + H(+) [RHEA:35323]

Sub-pathway: LL-2,6-diaminopimelate from (S)-tetrahydrodipicolinate (succinylase route)
Step 3 of 3: succinyl-diaminopimelate desuccinylase (EC 3.5.1.18). Genes: CP960_03390 (A0A2N1J509)
  N-succinyl-(2S,6S)-2,6-diaminopimelate + H2O = (2S,6S)-2,6-diaminopimelate + succinate [RHEA:22608]

Sub-pathway: DL-2,6-diaminopimelate from LL-2,6-diaminopimelate
Step 1 of 1: diaminopimelate epimerase (EC 5.1.1.7). Genes: dapF (CP960_06400, A0A2N1J394)
  (2S,6S)-2,6-diaminopimelate = meso-2,6-diaminopimelate [RHEA:15393]

Sub-pathway: L-lysine from DL-2,6-diaminopimelate
Step 1 of 1: diaminopimelate decarboxylase (EC 4.1.1.20). Genes: lysA (CP960_12325, A0A2N1IZY2)
  meso-2,6-diaminopimelate + H(+) = L-lysine + CO2 [RHEA:15101]

Not placed at a step:
Other members. Genes: CP960_11940 (A0A2N1J089)

Pathway: L-lysine biosynthesis via DAP pathway (amino-acid biosynthesis) in Malaciobacter halophilus.
